DNA replication in Kineococcus radiotolerans SRS30216 = ATCC BAA-149

Class: Genetic information processing. Proteins placed by automatic annotation (unreviewed entries).

Member: ribonucleoside-diphosphate reductase (EC 1.17.4.1). Genes: Krad_0805 (A6W654), Krad_0806 (A6W655)
  a 2'-deoxyribonucleoside 5'-diphosphate + [thioredoxin]-disulfide + H2O = a ribonucleoside 5'-diphosphate + [thioredoxin]-dithiol [RHEA:23252]
